RNA biosynthesis > RNA polymerase II-dependent transcription > RNA polymerase-II phosphorylation/dephosphorylation
Arabidopsis thaliana, MapMan bin assignment (PLAZA 5.0)

Identifier: 15.3.2
Parent bin: RNA biosynthesis > RNA polymerase II-dependent transcription
Child terms with annotated genes: RNA biosynthesis > RNA polymerase II-dependent transcription > RNA polymerase-II phosphorylation/dephosphorylation > CTDK-I protein kinase complex (4); RNA biosynthesis > RNA polymerase II-dependent transcription > RNA polymerase-II phosphorylation/dephosphorylation > group-I phosphatase (2); RNA biosynthesis > RNA polymerase II-dependent transcription > RNA polymerase-II phosphorylation/dephosphorylation > group-II phosphatase (1); RNA biosynthesis > RNA polymerase II-dependent transcription > RNA polymerase-II phosphorylation/dephosphorylation > group-III phosphatase (3)

RNA biosynthesis > RNA polymerase II-dependent transcription > RNA polymerase-II phosphorylation/dephosphorylation > CTDK-I protein kinase complex (4):
- AT5G45190 (Cyclin family protein)
- CDKC2 (cyclin dependent kinase group C2)
- CDKC;1 (cyclin-dependent kinase C;1)
- CYCT1;4 (Cyclin family protein)

RNA biosynthesis > RNA polymerase II-dependent transcription > RNA polymerase-II phosphorylation/dephosphorylation > group-I phosphatase (2):
- CPL1 (C-terminal domain phosphatase-like 1)
- CPL2 (carboxyl-terminal domain (ctd) phosphatase-like 2)

RNA biosynthesis > RNA polymerase II-dependent transcription > RNA polymerase-II phosphorylation/dephosphorylation > group-II phosphatase (1):
- CPL4 (C-terminal domain phosphatase-like 4)

RNA biosynthesis > RNA polymerase II-dependent transcription > RNA polymerase-II phosphorylation/dephosphorylation > group-III phosphatase (3):
- SSP4 (SCP1-like small phosphatase 4)
- SSP4b (SCP1-like small phosphatase 4b)
- SSP5 (SCP1-like small phosphatase 5)
